Organism: Rubrobacter tropicus. Proteins placed by automatic annotation (unreviewed entries).

Other members. Genes: GBA63_06520 (A0A6G8Q7C1)

Pathway: phytoene biosynthesis (carotenoid biosynthesis) in Rubrobacter tropicus.
